AGORA2 Cohnella laeviribosi DSM 21336: Exchange/demand reaction
Organism: Cohnella laeviribosi DSM 21336
156 reactions and 114 genes.

1. Demand for ATP, Cytosolic
   ATP + H2O => ADP + H+ + phosphate  (cytosol)

2. DNA replication
   => DNA replication  (cytosol)
   Genes: (F560_RS0106520 or F560_RS0108315) and F560_RS0119755 and F560_RS0112580 and F560_RS0106805 and F560_RS0106915 and F560_RS0100585 and unknown gene and F560_RS22715 and unknown gene and F560_RS0114595 and (F560_RS0112425 or F560_RS0109400) and (F560_RS0106935 or F560_RS0101015) and F560_RS0100095 and (F560_RS0103315 or F560_RS0117235 or F560_RS0104180 or F560_RS0100845) and F560_RS0108310 and F560_RS0114590 and F560_RS0106910 and F560_RS0100375 and F560_RS0109735 and F560_RS0117060 and unknown gene and F560_RS0108180 and F560_RS0101020

3. Protein biosynthesis
   => Protein biosynthesis  (cytosol)
   Genes: F560_RS0114235 and F560_RS0114280 and F560_RS0117055 and F560_RS0117575 and F560_RS0110830 and F560_RS0104600 and F560_RS0114205 and F560_RS0110825 and (F560_RS0107080 or F560_RS0120895) and F560_RS0100795 and F560_RS0112280 and F560_RS0100145 and F560_RS0114140 and F560_RS0106800 and F560_RS25085 and F560_RS0114350 and F560_RS0103755 and F560_RS0114325 and F560_RS0100490 and F560_RS0100105 and F560_RS0106905 and F560_RS0117095 and F560_RS0114260 and F560_RS0109945 and F560_RS0114285 and F560_RS0114105 and unknown gene and F560_RS0113110 and F560_RS0114220 and F560_RS0114185 and F560_RS0114170 and F560_RS0114130 and F560_RS0106810 and F560_RS0114240 and (F560_RS0102130 or F560_RS0112370) and F560_RS0114175 and F560_RS0114190 and F560_RS0113105 and F560_RS0107820 and F560_RS0114380 and F560_RS0114195 and F560_RS0114225 and F560_RS0114320 and F560_RS0100510 and F560_RS0117595 and F560_RS0100330 and F560_RS0114120 and F560_RS0104055 and F560_RS0114255 and F560_RS0114245 and F560_RS0114100 and F560_RS0107255 and F560_RS0108280 and F560_RS0114390 and F560_RS0119770 and F560_RS0114200 and F560_RS0120330 and F560_RS0114265 and F560_RS0106775 and F560_RS0103840 and F560_RS0111855 and F560_RS0108195 and F560_RS0107250 and F560_RS0100895 and F560_RS0114215 and F560_RS0114330 and F560_RS0103850 and F560_RS0119815 and F560_RS0114230 and F560_RS0114135 and F560_RS0104050 and F560_RS0113100 and F560_RS0114180 and F560_RS0114210 and F560_RS0114250 and F560_RS0108200 and unknown gene

4. RNA transcription
   => RNA transcription  (cytosol)
   Genes: unknown gene and F560_RS0106730 and F560_RS22905 and unknown gene and F560_RS0100505 and F560_RS0106900 and F560_RS0106725 and F560_RS0114125 and F560_RS0108175 and F560_RS0114310 and F560_RS0100370 and F560_RS0114305 and F560_RS0100855

Boundary reactions, cytosol, leaves the system: 4-Hydroxy-benzyl alcohol; 5-deoxyribose; 5-Methylthio-D-ribose; teichuronic acid (GlcA + GalNac, 45 repeating unit).

Boundary reactions, extracellular space, both ways: (S)-propane-1,2-diol; meso-2,6-Diaminoheptanedioate; (3,4-dihydroxyphenyl)acetate; 3-Hydroxyphenylacetate; 7-Aminoclonazepam; L-cysteate(1-); Tyr-194 of apo-glycogenin protein (primer for glycogen synthesis); L-arabinitol; Acetaldehyde; N-acetyl-D-glucosamine; Adenosylcobalamin; L-alanyl-L-aspartate; L-alanyl-L-glutamine; L-alanyl-L-glutamate; L-alanylglycine; L-alanyl-L-histidine; L-alanyl-L-leucine; L-alanyl-L-threonine; 7-Amino Nitrozepam; L-arabinose; Arabinotriose; Arbutin; Arsenobetaine; L-asparagine; arsenite; arsenate; Biotin; butanesulfonate; benzoate; Benzamide; calcium(2+); Cob(I)alamin; Cob(II)alamin; Cadmium; L-cysteinylglycine; Chloramphenicol; Choline; Choline sulfate; Chloride; Carbon dioxide; Co2+; L-Carnitine; chromate; crotonobetaine; Cu2+; Clonazepam; Dextrin; Gemcitabine; 2,2-Difluorodeoxyuridine; 2-deoxy-D-ribose; ethanesulfonate; Ethanol; Fe2+; Fe3+; Folate; Formate; D-Fructose; L-fucose; Fumarate; D-Galactose; galactitol; D-Glucosamine; gamma-butyrobetaine; D-glucose; Glycyl-L-asparagine; Glycyl-L-aspartate; glycine betaine; Glycerol; Glycerol 3-phosphate; Gly-Cys; Glycyl-L-glutamine; Glycyl-L-glutamate; glycogen, structure 2 (glycogenin-1,6-{7[1,4-Glc], 4[1,4-Glc]}); glycogen, structure 4 (glycogenin-1,6-{2[1,4-Glc], [1,4-Glc]}); glycogen, structure 5 (glycogenin-2[1,4-Glc]); Glycylleucine; Glycyl-L-methionine; Glycylphenylalanine; Glycylproline; Glycyl-L-tyrosine; proton; Water; hexanesulfonate; Hg2+; Hypoxanthine; L-isoleucine; Isethionic acid; potassium; Lactulose; Lactose; L-leucine; Maltose; Maltohexaose; maltotriose; D-Mannose; mannotriose (beta-1,4); Melibiose; D-Methionine; L-methionine; L-methionyl-L-alanine; L-methionine-R-sulfoxide; L-Methionine Sulfoxide; magnesium; Mn2+; D-Mannitol; Molybdate; 3-(n-Morpholino)Propanesulfonic Acid; Menaquinone 7; methanesulfonate; Sodium; Nitrosochloramphenicol; Ammonium; Nitrate; Nitrazepam, Benzalin, Neozepam; O2; octadecanoate (n-C18:0); oxalate(2-); Lead; Protoheme; hydrogenphosphate; Diphosphate; Phenylpropanoate; L-proline; Putrescine; Raffinose; D-ribose; L-Rhamnose; Salicin; D-glucitol; L-serine; sulfate; Spermidine; Stachyose; Succinate; Sucrose; sulfoacetate; Taurine; Thiamin; Trehalose; thiosulfate(2-); uracil; L-valine; Xanthine; aldehydo-D-xylose; xylitol; Zinc.

Boundary reactions, cytosol, both ways: Produced biomass; Peptidoglycan polymer (n-1 subunits).